A KEGG organism pathway
Organism: Gemella sanguinis (Prokaryotes > Bacteria > Bacilli > Gemella)
Derived from the reference map by orthology, which does not show that the pathway is active here.
Only part of this genome's gene assignments is listed here.

## Genes
  xth (FOC50_04320): exodeoxyribonuclease III [K01142; EC 3.1.11.2]
  FOC50_01125: DNA-3-methyladenine glycosylase I [K01246; EC 3.2.2.20]
  ligA (FOC50_08245): DNA ligase (NAD+) [K01972; EC 6.5.1.2]
  polA (FOC50_05960): DNA polymerase I [K02335; EC 2.7.7.7]
  FOC50_04840: uracil-DNA glycosylase [K03648; EC 3.2.2.27]
  recJ (FOC50_08255): single-stranded-DNA-specific exonuclease [K07462; EC 3.1.-.-]
  mutM (FOC50_06765): formamidopyrimidine-DNA glycosylase [K10563; EC 3.2.2.23, 4.2.99.18]
  nth (FOC50_08180): endonuclease III [K10773; EC 3.2.2.-, 4.2.99.18]

The pathway described above: Base excision repair - Gemella sanguinis
KEGG pathway gsa03410
Class: Genetic Information Processing > Replication and repair

Base excision repair (BER) is the predominant DNA damage repair pathway for the processing of small base lesions, derived from oxidation and alkylation damages. BER is normally defined as DNA repair initiated by lesion-specific DNA glycosylases and completed by either of the two sub-pathways: short-patch BER where only one nucleotide is replaced and long-patch BER where 2-13 nucleotides are replaced. Each sub-pathway of BER relies on the formation of protein complexes that assemble at the site of the DNA lesion and facilitate repair in a coordinated fashion. This process of complex formation appears to provide an increase in specificity and efficiency to the BER pathway, thereby facilitating the maintenance of genome integrity by preventing the accumulation of highly toxic repair intermediates.
